Glutathione metabolism in Rhizobium aethiopicum

Class: Sulfur metabolism. Proteins placed by automatic annotation (unreviewed entries).

Member: glutathione gamma-glutamate hydrolase (EC 3.4.19.13); gamma-glutamyltransferase (EC 2.3.2.2). Genes: GGD53_001712 (A0A7W6MF90)
  glutathione + H2O = L-cysteinylglycine + L-glutamate [RHEA:28807]
  an S-substituted glutathione + H2O = an S-substituted L-cysteinylglycine + L-glutamate [RHEA:59468]
  an N-terminal (5-L-glutamyl)-[peptide] + an alpha-amino acid = 5-L-glutamyl amino acid + an N-terminal L-alpha-aminoacyl-[peptide] [RHEA:23904]
